Organism: Chitinophaga tropicalis. Proteins placed by automatic annotation (unreviewed entries).

Sub-pathway: IMP from hypoxanthine
Step 1 of 1: hypoxanthine phosphoribosyltransferase (EC 2.4.2.8). Genes: hpt (GO493_21205, A0A7K1U8V5)
  IMP + diphosphate = hypoxanthine + 5-phospho-alpha-D-ribose 1-diphosphate [RHEA:17973]
  GMP + diphosphate = guanine + 5-phospho-alpha-D-ribose 1-diphosphate [RHEA:25424]

Pathway: IMP biosynthesis via salvage pathway (purine metabolism) in Chitinophaga tropicalis.
